Pathway: Mismatch repair - Sphingomonas hankookensis
KEGG pathway shan03430
Organism: Sphingomonas hankookensis (Prokaryotes > Bacteria > Alphaproteobacteria > Sphingomonas)
Derived from the reference map by orthology, which does not show that the pathway is active here.
Class: Genetic Information Processing > Replication and repair

Genes:
  mutS (PPZ50_15440): DNA mismatch repair protein MutS [K03555]
  mutL (PPZ50_10350): DNA mismatch repair endonuclease MutL [K03572]
  PPZ50_07635: UvrD-helicase domain-containing protein [K03657; EC 5.6.2.4]
  xseA (PPZ50_16615): exodeoxyribonuclease VII large subunit [K03601; EC 3.1.11.6]
  PPZ50_08995: exodeoxyribonuclease VII small subunit [K03602; EC 3.1.11.6]
  PPZ50_00425: exonuclease domain-containing protein [K10857; EC 3.1.11.-]
  recJ (PPZ50_08700): single-stranded-DNA-specific exonuclease RecJ [K07462; EC 3.1.-.-]
  ssb (PPZ50_02410): single-stranded DNA-binding protein [K03111]
  PPZ50_17560: single-stranded DNA-binding protein [K03111]
  dnaE (PPZ50_12225): DNA polymerase III subunit alpha [K02337; EC 2.7.7.7]
  dnaN (PPZ50_02065): DNA polymerase III subunit beta [K02338; EC 2.7.7.7]
  PPZ50_12155: DNA polymerase III subunit gamma/tau [K02343; EC 2.7.7.7]
  PPZ50_07875: 3'-5' exonuclease [K02342; EC 2.7.7.7]
  dnaQ (PPZ50_02560): DNA polymerase III subunit epsilon [K02342; EC 2.7.7.7]
  ligA (PPZ50_15610): NAD-dependent DNA ligase LigA [K01972; EC 6.5.1.2]
